Protein homeostasis > ubiquitin-proteasome system > ubiquitin-fold protein conjugation > Cullin-based ubiquitylation complexes > CUL4-DDB1 E3 ubiquitin ligase complexes > substrate adaptor activities > COP1-SPA substrate adaptor subcomplex > regulator component SPA
Carica papaya, MapMan bin assignment (PLAZA 5.0)

Identifier: 19.2.2.8.3.4.4.2
Parent bin: Protein homeostasis > ubiquitin-proteasome system > ubiquitin-fold protein conjugation > Cullin-based ubiquitylation complexes > CUL4-DDB1 E3 ubiquitin ligase complexes > substrate adaptor activities > COP1-SPA substrate adaptor subcomplex

Genes assigned to this bin (2):
- Cpa.g.sc122.30
- Cpa.g.sc80.65
